NAD(+) biosynthesis in Cryptobacterium curtum DSM 15641

Class: Cofactor biosynthesis. Proteins placed by automatic annotation (unreviewed entries).

Sub-pathway: nicotinate D-ribonucleotide from nicotinate
Step 1 of 1: nicotinate phosphoribosyltransferase (EC 6.3.4.21). Genes: Ccur_09180 (C7MNX6)
  5-phospho-alpha-D-ribose 1-diphosphate + nicotinate + ATP + H2O = nicotinate beta-D-ribonucleotide + ADP + phosphate + diphosphate [RHEA:36163]

Sub-pathway: deamido-NAD(+) from nicotinate D-ribonucleotide
Step 1 of 1: nicotinate-nucleotide adenylyltransferase (EC 2.7.7.18). Genes: nadD (Ccur_05990, C7MN26)
  nicotinate beta-D-ribonucleotide + ATP + H(+) = deamido-NAD(+) + diphosphate [RHEA:22860]

Sub-pathway: NAD(+) from deamido-NAD(+) (ammonia route)
Step 1 of 1: NAD(+) synthase (EC 6.3.1.5). Genes: Ccur_11710 (C7MPL8)
  deamido-NAD(+) + NH4(+) + ATP = AMP + diphosphate + NAD(+) + H(+) [RHEA:21188]
